MapMan bin: Protein modification > phosphorylation > TKL protein kinase superfamily > MLK protein kinase families > protein kinase (MLK-I)
Species: Lupinus albus
Database: MapMan bin assignment (PLAZA 5.0)
Identifier: 18.4.1.31.1
Parent bin: Protein modification > phosphorylation > TKL protein kinase superfamily > MLK protein kinase families

Genes assigned to this bin (4):
Lalb_Chr04g0254541, Lalb_Chr05g0211631, Lalb_Chr17g0342331, Lalb_Chr09g0320701
